Organism: Pseudodesulfovibrio aespoeensis Aspo-2, genome GCF_000176915.2 (Thermodesulfobacteriota); 11 of 18 orthologous groups of one pathway present.

- GpsA, Glycerol-3-phosphate dehydrogenase (COG0240; EC 1.1.1.94): DAES_RS03730 (WP_013513699.1, 330 aa)
- GldA, Glycerol dehydrogenase (COG0371; EC 1.1.1.6): DAES_RS11715 (WP_013515238.1, 369 aa)
- Idi, Isopentenyldiphosphate isomerase (COG1443; EC 5.3.3.2): DAES_RS07840 (WP_013514500.1, 179 aa)
- LldD, Isopentenyl-diphosphate delta-isomerase (COG1304; EC 5.3.3.2): DAES_RS12565 (WP_013515408.1, 340 aa)
- Dxr, 1-deoxy-D-xylulose 5-phosphate reductoisomerase (COG0743; EC 1.1.1.267): DAES_RS11030 (WP_013515104.1, 414 aa)
- IspA, Geranylgeranyl pyrophosphate synthase (COG0142; EC 2.5.1.10): DAES_RS03985 (WP_013513749.1, 322 aa), DAES_RS04550 (WP_013513858.1, 297 aa)
- IspD, 2-C-methyl-D-erythritol 4-phosphate cytidylyltransferase (COG1211; EC 2.7.7.60): DAES_RS01550 (WP_013513277.1, 418 aa)
- IspE, 4-diphosphocytidyl-2-C-methyl-D-erythritol 2-phosphate synthase (COG1947; EC 2.7.1.148): DAES_RS04395 (WP_013513829.1, 288 aa)
- IspF, 2-C-methyl-D-erythritol 2,4-cyclodiphosphate synthase (COG0245; EC 4.6.1.12): DAES_RS01550 (WP_013513277.1, 418 aa)
- IspG, 4-hydroxy-3-methylbut-2-enyl diphosphate synthase IspG/GcpE (COG0821; EC 1.17.7.1;EC 1.17.7.3): DAES_RS11950 (WP_013515285.1, 356 aa)
- IspH, 4-Hydroxy-3-methylbut-2-enyl diphosphate reductase IspH (COG0761; EC 1.17.7.4): DAES_RS04600 (WP_013513868.1, 282 aa)
Not found in this genome: GlpA (COG0578), DAK1 (COG2376), PksG (COG3425), HMG1 (COG1257), ERG12 (COG1577), ERG8 (COG3890), MVD1 (COG3407)

Pathway or system: Isoprenoid biosynthesis.
